One subsystem of EMBL GEMs Sulfurimonas autotrophica DSM 16294, a genome-scale metabolic model of Sulfurimonas autotrophica DSM 16294: 7 reactions and 8 genes.
The model file names no subsystems; reactions are grouped by the subsystem or pathway that their identifiers have in BiGG, VMH, KEGG or MetaCyc, so a group may be only a fragment of its pathway.

reaction | equation | compartment | EC | gene rule | PMID
Calcium transport via ABC system | ATP [cytosol] + H2O [cytosol] + Calcium [extracellular space] -> ADP [cytosol] + Calcium [cytosol] + H+ [cytosol] + Phosphate [cytosol] | several | 3.6.3.8 | WP_013326172.1 or WP_013327867.1 | -
Cytochrome oxidase bd (plastocianine-8  2 protons) (periplasm) | 0.5 O2 + Plastoquinol -> H2O + Plastoquinone | periplasm | - | - | -
Formate dehydrogenase (quinone-8: 2 protons) | Formate [cytosol] + 3 H+ [cytosol] + Ubiquinone-8 [cytosol] -> CO2 [cytosol] + Ubiquinol-8 [cytosol] + 2 H+ [extracellular space] | several | 1.2.2.1 | WP_013327705.1 | -
NADH dehydrogenase (ubiquinone-8 ) | H+ + NADH + Ubiquinone-8 -> NAD+ + Ubiquinol-8 | cytosol | - | WP_013326308.1 | -
Succinate dehydrogenase (irreversible) | Ubiquinone-8 + Succinate -> Fumarate + Ubiquinol-8 | cytosol | - | WP_013327057.1 and WP_013327058.1 | -
Thioredoxin reductase (NADPH) | H+ + NADPH + Oxidized thioredoxin -> NADP+ + Reduced thioredoxin | cytosol | 1.8.1.9 | WP_013327238.1 or WP_013327958.1 | -
Thiosulfate Dehydrogenase ubiquinone 8  periplasm | Ubiquinol-8 [cytosol] + 2 H+ [periplasm] + Thiosulfate [periplasm] -> 2 H+ [cytosol] + Ubiquinone-8 [cytosol] + Hydrogen sulfide [periplasm] + Sulfite [periplasm] | several | - | - | -

Genes: WP_013326172.1, WP_013327867.1, WP_013327705.1, WP_013326308.1, WP_013327057.1, WP_013327058.1, WP_013327238.1, WP_013327958.1

Subsystem: Oxidative Phosphorylation